Death Receptor Signaling

Organism: Xenopus tropicalis
Source: Reactome R-XTR-73887; GO: cell surface receptor signaling pathway (GO:0007166)

Inferred computationally, by protein orthology, from the curated human pathway; names of forms and residue numbers follow that pathway's proteins.

Part of: Signaling Pathways
Contains the pathways:
- TNF signaling
- FasL/ CD95L signaling
- p75 NTR receptor-mediated signalling

Members (sub-pathways included) (42): 4860, 5004, 6774, 6776, 6789, adam17, aph1a, arhgdia, birc2, chuk, fas, faslg, ikbkb, ikbkg, lta, madd, mapk8, mib2, myd88, ncstn, nfkbia, ngf, ngfr, nsmaf, psen1, psen2, psenen, rack1, rhoa, ripk2, rps27a, smpd3, sppl2a, sppl2b, sqstm1, tnfrsf1a, tradd, traf1, traf2, traf6, uba52, ubc